Pathway: alpha-Linolenic acid metabolism - Halalkalibacterium halodurans
KEGG pathway bha00592
Organism: Halalkalibacterium halodurans (Prokaryotes > Bacteria > Bacilli > Halalkalibacterium)
The steps and any description are KEGG's general ones. This genome's genes are matched to them by orthology.
Class: Metabolism > Lipid metabolism

Reactions
- 3-Oxo-OPC8-CoA => OPC6-CoA. OPC6-CoA + Acetyl-CoA <=> CoA + 3-Oxo-OPC8-CoA (R07891, EC 2.3.1.16). Catalysed by acetyl-CoA acyltransferase: BH3487.
- 3-Oxo-OPC6-CoA => OPC4-CoA. OPC4-CoA + Acetyl-CoA <=> CoA + 3-Oxo-OPC6-CoA (R07895, EC 2.3.1.16). Catalysed by acetyl-CoA acyltransferase: BH3487.
- 3-Oxo-OPC4-CoA => (+)-7-Isojasmonic acid CoA. (+)-7-Isojasmonic acid CoA + Acetyl-CoA <=> CoA + 3-Oxo-OPC4-CoA (R07899, EC 2.3.1.16). Catalysed by acetyl-CoA acyltransferase: BH3487.

Compounds on the reference map, across all species
Phosphatidylcholine; (9S,13S,15Z)-12-Oxophyto-10,15-dienoate; (9Z,15Z)-(13S)-12,13-Epoxyoctadeca-9,11,15-trienoic acid; (9S,13S,15Z)-12-Oxo-10,11-dihydrophyto-15-enoate; 13(S)-HPOT; (9Z,12Z,15Z)-Octadecatrienoic acid; (-)-Jasmonic acid; 3-Hexenol; Methyl jasmonate; Stearidonic acid; Traumatic acid; Traumatin; 3-Hexenal; 12-Oxo-9(Z)-dodecenoic acid; 13(S)-HOT; (+)-7-Isojasmonic acid; (+)-7-Isomethyljasmonate; Etherolenic acid; Colnelenic acid; 9(S)-HPOT; 9-Oxononanoic acid; 3,6-Nonadienal; 9,10-EOT; 10-OPDA; 9(S)-HOT; OPC8-CoA; trans-2-Enoyl-OPC8-CoA; 3-Oxo-OPC8-CoA; OPC6-CoA; trans-2-Enoyl-OPC6-CoA; 3-Oxo-OPC6-CoA; OPC4-CoA; trans-2-Enoyl-OPC4-CoA; 3-Oxo-OPC4-CoA; (+)-7-Isojasmonic acid CoA; 2(R)-HPOT; 2(R)-HOT; Heptadecatrienal; Norlinolenic acid; Volicitin; 17-Hydroxylinolenic acid; (3Z)-Hex-3-en-1-yl acetate; 9-Hydroxy-12-oxo-10(E),15(Z)-octadecadienoic acid; 9-Hydroxy-12-oxo-15(Z)-octadecenoic acid
